Pathway: RNA degradation - Aeromicrobium chenweiae
KEGG pathway aez03018
Organism: Aeromicrobium chenweiae (Prokaryotes > Bacteria > Actinomycetota > Aeromicrobium)
The steps and any description are KEGG's general ones. This genome's genes are matched to them by orthology.
Class: Genetic Information Processing > Folding, sorting and degradation

Genes:
C3E78_05640: ribonuclease E/G [K08300; EC 3.1.26.12]
C3E78_03995: phosphopyruvate hydratase [K01689; EC 4.2.1.11]
C3E78_02665: ATP-dependent RNA helicase [K05592; EC 5.6.2.7]
C3E78_05945: recombinase RecQ [K03654; EC 5.6.2.4]
C3E78_06450: recombinase RecQ [K03654; EC 5.6.2.4]
C3E78_12505: transcription termination factor Rho [K03628]
C3E78_11280: RNase J family beta-CASP ribonuclease [K12574; EC 3.1.-.-]
C3E78_17525: ATP-dependent 6-phosphofructokinase [K00850; EC 2.7.1.11]
C3E78_16935: molecular chaperone DnaK [K04043]
groL (C3E78_03265): chaperonin GroEL [K04077; EC 5.6.1.7]
groL (C3E78_14550): chaperonin GroEL [K04077; EC 5.6.1.7]
C3E78_02505: RNA degradosome polyphosphate kinase [K00937; EC 2.7.4.1]
C3E78_17990: CCA tRNA nucleotidyltransferase [K00974; EC 2.7.7.72, 3.1.3.-, 3.1.4.-]
